PpGpp biosynthesis in Vibrio ordalii FS-238

Class: Purine metabolism. Proteins placed by automatic annotation (unreviewed entries).

Sub-pathway: ppGpp from GDP
Step 1 of 1: guanosine-3',5'-bis(diphosphate) 3'-diphosphatase (EC 3.1.7.2). Genes: A1QS_05675 (A0A853R4F8)
  guanosine 3',5'-bis(diphosphate) + H2O = GDP + diphosphate + H(+) [RHEA:14253]

Sub-pathway: ppGpp from GTP
Step 2 of 2: guanosine-5'-triphosphate,3'-diphosphate diphosphatase (EC 3.6.1.40). Genes: gppA (A1QS_05695, A0A853R2S2)
  guanosine 3'-diphosphate 5'-triphosphate + H2O = guanosine 3',5'-bis(diphosphate) + phosphate + H(+) [RHEA:13073]
